AGORA2 Shigella sonnei FDAARGOS 128: Others
Organism: Shigella sonnei FDAARGOS 128
4 reactions and 4 genes.

reaction | equation | compartment | EC | gene rule | PMID
Carnityl-CoA dehydratse | L-Carnitinyl-CoA <=> crotonobetainyl-CoA + H2O | cytosol | 4.2.1.149 | Shigella_sonnei_FDAARGOS_128__.RAST.CDS.3811 | -
2,3-dihydroxybenzoate adenylate synthase | 2,3-Dihydroxybenzoate + ATP + H+ => (2,3-Dihydroxybenzoyl)adenylate + Diphosphate | cytosol | 2.7.7.58 | Shigella_sonnei_FDAARGOS_128__.RAST.CDS.3280 | -
NADPH protein-disulfide oxidoreductase | NADP+ + Protein dithiol <=> H+ + NADPH + Protein disulfide | cytosol | - | Shigella_sonnei_FDAARGOS_128__.RAST.CDS.4097 | -
Peptide-methionine thioredoxin-disulfide S-oxidoreductase | H2O + Peptide-L-methionine + Oxidized thioredoxin <=> Peptide-L-methionine (R)-S-oxide + Reduced thioredoxin | cytosol | - | Shigella_sonnei_FDAARGOS_128__.RAST.CDS.2347 | -

Genes: Shigella_sonnei_FDAARGOS_128__.RAST.CDS.3811, Shigella_sonnei_FDAARGOS_128__.RAST.CDS.3280, Shigella_sonnei_FDAARGOS_128__.RAST.CDS.4097, Shigella_sonnei_FDAARGOS_128__.RAST.CDS.2347